Organism: Cedecea neteri. Proteins placed by automatic annotation (unreviewed entries).

Sub-pathway: L-threonine from L-aspartate
Step 1 of 5: aspartate kinase (EC 2.7.2.4). Genes: JT31_11125 (A0A089RF62)
  L-aspartate + ATP = 4-phospho-L-aspartate + ADP [RHEA:23776]
Step 1 of 5: aspartate kinase (EC 2.7.2.4); homoserine dehydrogenase (EC 1.1.1.3). Genes: thrA (JT31_09135, A0A089PWN1), metL (JT31_11910, A0A089PY22)
  L-aspartate + ATP = 4-phospho-L-aspartate + ADP [RHEA:23776]
  L-homoserine + NAD(+) = L-aspartate 4-semialdehyde + NADH + H(+) [RHEA:15757]
  L-homoserine + NADP(+) = L-aspartate 4-semialdehyde + NADPH + H(+) [RHEA:15761]
Step 2 of 5: aspartate-semialdehyde dehydrogenase (EC 1.2.1.11). Genes: asd (JT31_13770, A0A089Q006)
  L-aspartate 4-semialdehyde + phosphate + NADP(+) = 4-phospho-L-aspartate + NADPH + H(+) [RHEA:24284]
Step 4 of 5: homoserine kinase (EC 2.7.1.39). Genes: thrB (JT31_09130, A0A089Q0P4)
  L-homoserine + ATP = O-phospho-L-homoserine + ADP + H(+) [RHEA:13985]
Step 5 of 5: threonine synthase (EC 4.2.3.1). Genes: JT31_09125 (A0A089RE05)
  O-phospho-L-homoserine + H2O = L-threonine + phosphate [RHEA:10840]

Pathway: L-threonine biosynthesis (amino-acid biosynthesis) in Cedecea neteri.
